LPS lipid A biosynthesis in Sphingopyxis flava

Class: Bacterial outer membrane biogenesis. Proteins placed by automatic annotation (unreviewed entries).

Member: UDP-N-acetylglucosamine diphosphorylase (EC 2.7.7.23); glucosamine-1-phosphate N-acetyltransferase (EC 2.3.1.157). Genes: glmU (SAMN06295937_101342, A0A1T5D7I0)
  N-acetyl-alpha-D-glucosamine 1-phosphate + UTP + H(+) = UDP-N-acetyl-alpha-D-glucosamine + diphosphate [RHEA:13509]
  alpha-D-glucosamine 1-phosphate + acetyl-CoA = N-acetyl-alpha-D-glucosamine 1-phosphate + CoA + H(+) [RHEA:13725]
